A KEGG organism pathway
Organism: Streptomyces malaysiensis HNM0141 (Prokaryotes > Bacteria > Actinomycetota > Streptomyces)
Projected from a reference pathway through KEGG orthologs, so not all of it need apply to this organism.

Reactions
  dTDP-glucose => dTDP-4-oxo-6-deoxy-D-glucose. dTDP-glucose <=> dTDP-4-oxo-6-deoxy-D-glucose + H2O (R06513, EC 4.2.1.46). Catalysed by dTDP-glucose 4,6-dehydratase: I1A49_36750, rfbB (I1A49_39320).
  dTDP-4-oxo-6-deoxy-D-glucose => dTDP-3,4-dioxo-2,6-dideoxy-D-glucose. dTDP-4-oxo-6-deoxy-D-glucose <=> dTDP-3,4-dioxo-2,6-dideoxy-D-glucose + H2O (R05518, EC 4.2.1.159). Catalysed by dTDP-4-dehydro-6-deoxy-alpha-D-glucopyranose 2,3-dehydratase: I1A49_39420.
  dTDP-3-amino-2,3,6-trideoxy-C-methyl-D-erythro-hexopyranos-4-ulose <=> dTDP-L-4-oxovancosamine (R06628, EC 5.1.3.-). Catalysed by 5-epimerase: I1A49_39385.
  Malonyl-CoA => 3,5-Dihydroxyphenylacetyl-CoA. 4 Malonyl-CoA <=> 3,5-Dihydroxyphenylacetyl-CoA + 3 CoA + 4 CO2 + H2O (R06625, EC 2.3.1.246). Catalysed by 3,5-dihydroxyphenylacetyl-CoA synthase: I1A49_42475; isomerase DpgB: I1A49_42595.
  3,5-Dihydroxyphenylacetyl-CoA => 3,5-Dihydroxyphenylglyoxylate. 3,5-Dihydroxyphenylacetyl-CoA + Oxygen <=> 3,5-Dihydroxyphenylglyoxylate + CoA (R06624, EC 1.13.11.80). Catalysed by (3,5-dihydroxyphenyl)acetyl-CoA 1,2-dioxygenase: I1A49_42600.
  3,5-Dihydroxyphenylglyoxylate => 3,5-Dihydroxy-phenylglycine. 3,5-Dihydroxy-phenylglycine + 2-Oxoglutarate <=> 3,5-Dihydroxyphenylglyoxylate + L-Glutamate (R06634, EC 2.6.1.103). Catalysed by (S)-3,5-dihydroxyphenylglycine transaminase: I1A49_42605.
  L-Tyrosine + 4-Hydroxyphenylglyoxylate => 3-(4-Hydroxyphenyl)pyruvate + L-4-Hydroxyphenylglycine. 4-Hydroxyphenylglyoxylate + L-Tyrosine <=> L-4-Hydroxyphenylglycine + 3-(4-Hydroxyphenyl)pyruvate (R06626, EC 2.6.1.103). Catalysed by (S)-3,5-dihydroxyphenylglycine transaminase: I1A49_42605.
  (S)-4-Hydroxymandelate => 4-Hydroxyphenylglyoxylate. (S)-4-Hydroxymandelate + Oxygen <=> 4-Hydroxyphenylglyoxylate + Hydrogen peroxide (R06633, EC 1.1.3.46). Catalysed by 4-hydroxymandelate oxidase: I1A49_05315.

Other genes on the map
  I1A49_42655: FAD-dependent halogenase [K16431; EC 1.14.19.-]

Compounds on the reference map, across all species
L-Tyrosine; Malonyl-CoA; dTDP-glucose; 3-(4-Hydroxyphenyl)pyruvate; (S)-4-Hydroxymandelate; 4-Hydroxyphenylglyoxylate; dTDP-3,4-dioxo-2,6-dideoxy-D-glucose; Vancomycin; dTDP-4-oxo-6-deoxy-D-glucose; Chloroeremomycin; 3,5-Dihydroxy-phenylglycine; dTDP-3-amino-2,3,6-trideoxy-4-keto-D-glucose; dTDP-3-amino-2,3,6-trideoxy-C-methyl-D-erythro-hexopyranos-4-ulose; dTDP-L-4-oxovancosamine; dTDP-L-epivancosamine; dTDP-L-vancosamine; L-4-Hydroxyphenylglycine; 3,5-Dihydroxyphenylacetyl-CoA; 3,5-Dihydroxyphenylglyoxylate

The pathway described above: Biosynthesis of vancomycin group antibiotics - Streptomyces malaysiensis HNM0141
KEGG pathway ssoi01055
Class: Metabolism > Metabolism of terpenoids and polyketides

Drugs
  Vancomycin (USP)

Related pathways
  Phenylalanine, tyrosine and tryptophan biosynthesis; Amino sugar and nucleotide sugar metabolism; Pyruvate metabolism
